mevalonate pathway I

Organism: Glycine max
Source: SoyCyc table of 20230103 (computationally predicted pathway/genome database)

Steps:
1. 2 acetyl-CoA <=> acetoacetyl-CoA + coenzyme A (EC 2.3.1.16, 2.3.1.9; ACETYL-COA-ACETYLTRANSFER-RXN)
   enzyme: acetyl-CoA acetyltransferase, encoded by Glyma.14G004600, Glyma.07G268550, Glyma.02G308500, Glyma.17G005300
2. acetoacetyl-CoA + H2O + acetyl-CoA => H+ + coenzyme A + (S)-3-hydroxy-3-methylglutaryl-CoA (EC 2.3.3.10; HYDROXYMETHYLGLUTARYL-COA-SYNTHASE-RXN)
   enzyme: hydroxymethyl glutaryl-CoA synthase, encoded by Glyma.16G200200, Glyma.17G132300, Glyma.10G108800, Glyma.01G215500, Glyma.11G027000, Glyma.09G148500
3. 2 H+ + 2 NADPH + (S)-3-hydroxy-3-methylglutaryl-CoA <=> 2 NADP+ + coenzyme A + (R)-mevalonate (EC 1.1.1.34; 1.1.1.34-RXN)
   enzyme: hydroxymethylglutaryl-CoA reductase, encoded by Glyma.16G113000, Glyma.20G058000, Glyma.02G273100, Glyma.01G156700, Glyma.11G088000, Glyma.09G196000, Glyma.14G045900
4. (R)-mevalonate + ATP <=> H+ + (R)-5-phosphomevalonate + ADP (EC 2.7.1.36; MEVALONATE-KINASE-RXN)
   enzyme: mevalonate kinase, encoded by Glyma.03G239000, Glyma.19G236200
5. (R)-5-phosphomevalonate + ATP <=> (R)-mevalonate diphosphate + ADP (EC 2.7.4.2; PHOSPHOMEVALONATE-KINASE-RXN)
   enzyme: phosphomevalonate kinase, encoded by Glyma.04G237000, Glyma.06G127200
6. (R)-mevalonate diphosphate + ATP => phosphate + CO2 + 3-methylbut-3-en-1-yl diphosphate + ADP (EC 4.1.1.33; DIPHOSPHOMEVALONTE-DECARBOXYLASE-RXN)
   enzyme: diphosphomevalonate decarboxylase, encoded by Glyma.20G109900, Glyma.10G279800
7. 3-methylbut-3-en-1-yl diphosphate <=> prenyl diphosphate (EC 5.3.3.2; IPPISOM-RXN)
   enzyme: isopentenyl-diphosphate Δ-isomerase, encoded by Glyma.09G250200, Glyma.13G072500, Glyma.18G242300

Genes (26): Glyma.14G004600, Glyma.07G268550, Glyma.02G308500, Glyma.17G005300, Glyma.16G200200, Glyma.17G132300, Glyma.10G108800, Glyma.01G215500, Glyma.11G027000, Glyma.09G148500, Glyma.16G113000, Glyma.20G058000, Glyma.02G273100, Glyma.01G156700, Glyma.11G088000, Glyma.09G196000, Glyma.14G045900, Glyma.03G239000, Glyma.19G236200, Glyma.04G237000, Glyma.06G127200, Glyma.20G109900, Glyma.10G279800, Glyma.09G250200, Glyma.13G072500, Glyma.18G242300

Identifier: PWY-922
Synonyms: isoprenoid pathway; MVA pathway; isopentenyl diphosphate biosynthesis; dimethylallyl diphosphate biosynthesis
Pathway class: Mevalonate Pathways
Part of: superpathway of geranylgeranyldiphosphate biosynthesis I (via mevalonate)
Linked pathways: 3-methylbut-3-en-1-yl diphosphate -> geranyl diphosphate biosynthesis; acetyl-CoA -> pyruvate decarboxylation to acetyl CoA; prenyl diphosphate -> trans, trans-farnesyl diphosphate biosynthesis; (2E,6E)-farnesyl diphosphate -> superpathway of ergosterol biosynthesis I
Evidence in the reference record: computational

Summary (from the reference record of this pathway):
General Information: The biosynthesis of 3-methylbut-3-en-1-yl diphosphate (IPP) occurs via two distinct routes: the mevalonate pathway I (MVA pathway, this pathway) and the methylerythritol phosphate pathway I (MEP pathway). In the former, IPP is synthesized from the condensation of three acetyl-CoA molecules; General background: The biosynthesis of isopentenyl pyrophosphate (IPP) occurs via two distinct routes: the mevalonate pathway (MVA pathway, this pathway) and the methylerythritol phosphate pathway I (MEP pathway) [PMID 10584331]. In the former, IPP is synthesized from the condensation of three acetyl-CoA molecules; in contrast the MEP pathway occurs via the condensation of pyruvate and D-glyceraldehyde 3-phosphate. For many years, the MVA pathway was considered to be the sole source of IPP in all living organisms, however, several inconsistencies led to the discovery of the MEP pathway in bacteria and plants. In the latter the MVA pathway is located in the cytosol whilst the MEP pathway is found in plastids [PMID 12735695]. In eukaryotic cells, the mevalonate pathway leads to phytosterol biosynthesis (plants), superpathway of ergosterol biosynthesis I and dolichols via the formation of farnesyl diphosphate (FPP). IPP from this pathway is also used to synthesize cytosolic geranylgeranyl diphosphate (GGPP) which is used (along with FPP) for the prenylation of proteins. In plants, the mevalonate pathway is also a source of isoprene units for the biosynthesis of a variety of terpenoids (cytokinins, brassinosteroids, sesquiterpenes, polyprenoids). However, the MVA pathway appears not to function independently from the MEP pathway but rather interacts through metabolic cross-talk [PMID 12736259]. About the pathway: This pathway described as mevalonat pathway displays the enzymatic steps that lead to mevalonate and the further conversion towards dimethylallyl pyrophosphate (DMPP) one of the crucial intermediates that give rise to several terpenoid and plant hormone pathways. Most of the enzymes characterized in Arabidopsis thaliana from this pathway have been demonstrated to be fully functional, largely through functional complementation of bacterial and yeast mutant strains. The first enzyme of the pathway, i.e. acetoacetyl (AcAc)-CoA thiolase (AACT; EC 2.3.1.9) that catalyzes the condensation of two acetyl-CoA to form acetoacetyl-CoA has not yet been identified in Arabidopsis. The following enzyme hydroxymethylglutaryl-CoA synthase (HMGS) catalyzes the formation of the thermodynamically favourable aldol condensation of one molecule of AcAc-CoA with acetyl-CoA to form one molecule of S-HMG-CoA [PMID 8566777]. The proposal that the conversion from acetyl-CoA to hydroxymethylglutaryl-CoA comprising two enzymatic steps is carried out by a single enzyme [PMID 1685759] [PMID 8123686] was not confirmed as the yeast mutant deficient in acetoacetyl-CoA thiolase could not be functionally complemented. The isolation and characterization of hydroxymethylglutaryl-CoA synthase from Brassica juncea indicates that those conversions are conducted by two independent proteins [PMID 15233626]. The last enzymatic step to form mevalonate is accomplished by hydroxymethylglutaryl-CoA (HMG-CoA) reductase, which are encoded in Arabidopsis by two genes HMG1 and HMG2 from which HMG1 forms two isoforms, HMGR1S and HMGR1L [PMID 10333388]. The enzyme is located within the Endoplasmatic Reticulum (ER) but has also been found within new and so far unidentified vesicular structures in the cytoplasm and within the vacuole of differentiated cotyledon cells [PMID 15618432]. The remaining steps towards DMPP comprise two phosphorylation steps to convert mevalonate to mevalonate-5-diphosphate [PMID 7958957] [PMID 10794536]. Following the ATP-dependent decarboxylation of mevalonate-5-diphosphate to generate isopentenyl-pyrophosphate (IPP) [PMID 10344201] the final enzyme of the pathway, isopentenyl-diphosphate delta-isomerase encoded by two genes (IPP1, IPP2) forms dimethylallyl pyrophosphate (DMPP) [PMID 9484444].
